Terpenoid backbone biosynthesis - Gleimia hominis
KEGG pathway ghm00900
Organism: Gleimia hominis (Prokaryotes > Bacteria > Actinomycetota > Gleimia)
Genes are placed on KEGG's reference pathway by orthology. The organism may not use every step.
Class: Metabolism > Metabolism of terpenoids and polyketides

C5 isoprenoid biosynthesis, non-mevalonate pathway (module M00096, partly present):
1) D-Glyceraldehyde 3-phosphate + Pyruvate <=> 1-Deoxy-D-xylulose 5-phosphate. Pyruvate + D-Glyceraldehyde 3-phosphate <=> 1-Deoxy-D-xylulose 5-phosphate + CO2 (R05636, EC 2.2.1.7). Catalysed by 1-deoxy-D-xylulose-5-phosphate synthase: dxs (CJ187_003590).
2) 1-Deoxy-D-xylulose 5-phosphate => 2-C-Methyl-D-erythritol 4-phosphate. 2-C-Methyl-D-erythritol 4-phosphate + NADP+ <=> 1-Deoxy-D-xylulose 5-phosphate + NADPH + H+ (R05688, EC 1.1.1.267). Catalysed by 1-deoxy-D-xylulose-5-phosphate reductoisomerase: dxr (CJ187_004490).
3) 2-C-Methyl-D-erythritol 4-phosphate => 4-(Cytidine 5'-diphospho)-2-C-methyl-D-erythritol. 2-C-Methyl-D-erythritol 4-phosphate + CTP <=> 4-(Cytidine 5'-diphospho)-2-C-methyl-D-erythritol + Diphosphate (R05633, EC 2.7.7.60). Catalysed by 2-C-methyl-D-erythritol 4-phosphate cytidylyltransferase: CJ187_008980.
4) 4-(Cytidine 5'-diphospho)-2-C-methyl-D-erythritol => 2-Phospho-4-(cytidine 5'-diphospho)-2-C-methyl-D-erythritol. 4-(Cytidine 5'-diphospho)-2-C-methyl-D-erythritol + ATP <=> 2-Phospho-4-(cytidine 5'-diphospho)-2-C-methyl-D-erythritol + ADP (R05634, EC 2.7.1.148). Catalysed by 4-diphosphocytidyl-2-C-methyl-D-erythritol kinase: ispE (CJ187_001025).
5) 2-Phospho-4-(cytidine 5'-diphospho)-2-C-methyl-D-erythritol => 2-C-Methyl-D-erythritol 2,4-cyclodiphosphate. 2-Phospho-4-(cytidine 5'-diphospho)-2-C-methyl-D-erythritol <=> 2-C-Methyl-D-erythritol 2,4-cyclodiphosphate + CMP (R05637, EC 4.6.1.12). Catalysed by 2-C-methyl-D-erythritol 2,4-cyclodiphosphate synthase: ispF (CJ187_008990).
6) 2-C-Methyl-D-erythritol 2,4-cyclodiphosphate => 1-Hydroxy-2-methyl-2-butenyl 4-diphosphate. 2-C-Methyl-D-erythritol 2,4-cyclodiphosphate + 2 Reduced ferredoxin <=> 1-Hydroxy-2-methyl-2-butenyl 4-diphosphate + H2O + 2 Oxidized ferredoxin (R08689, EC 1.17.7.1). Catalysed by (E)-4-hydroxy-3-methylbut-2-enyl-diphosphate synthase: ispG (CJ187_004480). Alternatively: 1-Hydroxy-2-methyl-2-butenyl 4-diphosphate + H2O + Oxidized flavodoxin <=> 2-C-Methyl-D-erythritol 2,4-cyclodiphosphate + Reduced flavodoxin (R10859, EC 1.17.7.3). Catalysed by (E)-4-hydroxy-3-methylbut-2-enyl-diphosphate synthase: ispG.
7) 1-Hydroxy-2-methyl-2-butenyl 4-diphosphate => Isopentenyl diphosphate. 1-Hydroxy-2-methyl-2-butenyl 4-diphosphate + 2 Reduced ferredoxin + 2 H+ <=> Isopentenyl diphosphate + 2 Oxidized ferredoxin + H2O (R05884, EC 1.17.7.4). Catalysed by 4-hydroxy-3-methylbut-2-en-1-yl diphosphate reductase: CJ187_005155.
8) Isopentenyl diphosphate <=> Dimethylallyl diphosphate. Reaction R01123. No gene is listed for this step.

C10-C20 isoprenoid biosynthesis, bacteria (module M00364, partly present):
1) Dimethylallyl diphosphate + Isopentenyl diphosphate => Geranyl diphosphate. Dimethylallyl diphosphate + Isopentenyl diphosphate <=> Diphosphate + Geranyl diphosphate (R01658, EC 2.5.1.1). Catalysed by geranylgeranyl diphosphate synthase, type I: CJ187_003695.
2) Geranyl diphosphate + Isopentenyl diphosphate => trans,trans-Farnesyl diphosphate. Geranyl diphosphate + Isopentenyl diphosphate <=> Diphosphate + trans,trans-Farnesyl diphosphate (R02003, EC 2.5.1.10). Catalysed by geranylgeranyl diphosphate synthase, type I: CJ187_003695.
3) trans,trans-Farnesyl diphosphate + Isopentenyl diphosphate => Geranylgeranyl diphosphate. trans,trans-Farnesyl diphosphate + Isopentenyl diphosphate <=> Diphosphate + Geranylgeranyl diphosphate (R02061, EC 2.5.1.29). Catalysed by geranylgeranyl diphosphate synthase, type I: CJ187_003695.

Further reactions:
  Geranyl diphosphate + Isopentenyl diphosphate => 2-cis,6-trans-Farnesyl diphosphate. Geranyl diphosphate + Isopentenyl diphosphate <=> 2-cis,6-trans-Farnesyl diphosphate + Diphosphate (R08528, EC 2.5.1.68). Catalysed by short-chain Z-isoprenyl diphosphate synthase: CJ187_005170.
  1-Hydroxy-2-methyl-2-butenyl 4-diphosphate => Dimethylallyl diphosphate. Dimethylallyl diphosphate + 2 Oxidized ferredoxin + H2O <=> 1-Hydroxy-2-methyl-2-butenyl 4-diphosphate + 2 Reduced ferredoxin + 2 H+ (R08210, EC 1.17.7.4). Catalysed by 4-hydroxy-3-methylbut-2-en-1-yl diphosphate reductase: CJ187_005155.
  trans,trans-Farnesyl diphosphate => di-trans,poly-cis-Undecaprenyl diphosphate. trans,trans-Farnesyl diphosphate + 8 Isopentenyl diphosphate <=> di-trans,poly-cis-Undecaprenyl diphosphate + 8 Diphosphate (R06447, EC 2.5.1.31). Catalysed by undecaprenyl diphosphate synthase: uppS (CJ187_002275).
